# Cell cycle organisation > cytokinesis > endoplasmic reticulum (ER) reorganisation > ER tubulae formation factor (RHD3/RL)

Organism: Durio zibethinus
Source: MapMan bin assignment (PLAZA 5.0)

Genes assigned to this bin (11):
Duzib114G0100, Duzib114G0320, Duzib114G0526, Duzib114G0618, Duzib114G0663, Duzib114G0813, Duzib160G0505, Duzib192G0337, Duzib192G0927, Duzib235G0695, Duzib235G0772

Identifier: 13.4.5.2
Parent bin: Cell cycle organisation > cytokinesis > endoplasmic reticulum (ER) reorganisation
